L-lysine degradation via saccharopine pathway in Didymella exigua CBS 183.55

Class: Amino-acid degradation. Proteins placed by automatic annotation (unreviewed entries).

Other members. Genes: M421DRAFT_420240 (A0A6A5RMK1)
